Butirosin and neomycin biosynthesis in Yersinia canariae
Subsystem of 2607663.3 (emmamglass/ProbioticsAndWomensHealth), a genome-scale metabolic model of Yersinia canariae. It holds 3 reactions and 3 genes.
The model file names no subsystems; reactions are grouped by the subsystem or pathway that their identifiers have in BiGG, VMH, KEGG or MetaCyc, so a group may be only a fragment of its pathway.
The model names genes by KEGG entries, such as yca:F0T03_01355. These are probably homologs, not this organism's own genes.

- Butirosin B ⇌ Butirosin A in the cytosol. R08911 (EC 5.1.3.-), encoded by ag:BAE07070.
- FMNH2 + NAD ⇌ NADH + FMN + H+ in the cytosol. FMNH2:NAD+ oxidoreductase (EC 1.5.1.-, 1.5.1.29, 1.5.1.39), encoded by yca:F0T03_01355.
- NADPH + FMN + H+ ⇌ NADP + FMNH2 in the cytosol. FMN reductase (EC 1.5.1.-, 1.5.1.29, 1.5.1.38), encoded by arh:AHiyo8_35660.

Genes: yca:F0T03_01355, ag:BAE07070, arh:AHiyo8_35660